# RNA processing > organelle machinery > pre-RNA splicing > plastidial RNA splicing > splicing factor (PDM4)

Organism: Physcomitrium patens
Source: MapMan bin assignment (MapMan store resource 542)

Genes assigned to this bin (1):
- pp3c17_13520v3.1

Identifier: 16.6.1.1.22
Parent bin: RNA processing > organelle machinery > pre-RNA splicing > plastidial RNA splicing
